Transferases: transferring nitrogenous groups (EC 2.6) in the metabolic network rhea_GLOVI of Gloeobacter violaceus (strain ATCC 29082 / PCC 7421)

- pyridoxine 5'-phosphate synthase: 3-amino-2-oxopropyl phosphate + 1-deoxy-D-xylulose 5-phosphate <=> H(+) + pyridoxine 5'-phosphate + phosphate + 2 H2O [generic compartment 1]. Genes: gll0103. EC 2.6.99.2
- glutamine--fructose-6-phosphate transaminase (isomerizing): beta-D-fructose 6-phosphate + L-glutamine <=> alpha-D-glucosamine 6-phosphate + L-glutamate [generic compartment 1]. Genes: gll2215. EC 2.6.1.16
- acetylornithine transaminase: N-acetyl-L-glutamate 5-semialdehyde + L-glutamate <=> 2-oxoglutarate + N(2)-acetyl-L-ornithine [generic compartment 1]. Genes: argD. EC 2.6.1.11
- histidinol-phosphate transaminase: 2-oxoglutarate + L-histidinol phosphate <=> 3-(imidazol-4-yl)-2-oxopropyl phosphate + L-glutamate [generic compartment 1]. Genes: gll1323. EC 2.6.1.9
- LL-diaminopimelate aminotransferase: 2-oxoglutarate + (2S,6S)-2,6-diaminopimelate <=> H(+) + (S)-2,3,4,5-tetrahydrodipicolinate + L-glutamate + H2O [generic compartment 1]. Genes: dapL. EC 2.6.1.83
